Organism: Chenopodium quinoa
Source: MapMan bin assignment (MapMan store resource 546)

Genes assigned to this bin (4):
aur62027798-ra, aur62010158-ra, aur62013155-ra, aur62018952-ra

MapMan bin: Amino acid metabolism > shikimate group amino acid biosynthesis > shikimate pathway > 3-deoxy-D-arabino-heptulosonate 7-phosphate (DAHP) synthase
Identifier: 4.5.1.1
Parent bin: Amino acid metabolism > shikimate group amino acid biosynthesis > shikimate pathway
